# Fructose and mannose metabolism - Bactrocera dorsalis (oriental fruit fly)
KEGG pathway bdr00051
Organism: Bactrocera dorsalis (oriental fruit fly) (Eukaryotes > Animals > Insects > Diptera)
The steps and any description are KEGG's general ones. This genome's genes are matched to them by orthology.
Class: Metabolism > Carbohydrate metabolism

GDP-Man biosynthesis, Man => GDP-Man (module M01015, complete in this genome):
Step 1: D-Mannose => D-Mannose 6-phosphate. ATP + D-Mannose <=> ADP + D-Mannose 6-phosphate (R01326, EC 2.7.1.1). Catalysed by hexokinase: Hex-A (105223186), 105224617, 105221945.
Step 2: D-Mannose 6-phosphate <=> D-Mannose 1-phosphate (R01818, EC 5.4.2.8). Catalysed by phosphomannomutase: Pmm2 (105225298).
Step 3: D-Mannose 1-phosphate => GDP-mannose. GTP + D-Mannose 1-phosphate <=> Diphosphate + GDP-mannose (R00885, EC 2.7.7.13). Catalysed by mannose-1-phosphate guanylyltransferase: Gmppa (105232255), Gmppb (105230226).

GDP-L-Fuc biosynthesis, GDP-Man => GDP-L-Fuc (module M01016, complete in this genome):
Step 1: GDP-mannose => GDP-4-dehydro-6-deoxy-D-mannose. GDP-mannose <=> GDP-4-dehydro-6-deoxy-D-mannose + H2O (R00888, EC 4.2.1.47). Catalysed by GDPmannose 4,6-dehydratase: Gmd (105231197).
Step 2: GDP-4-dehydro-6-deoxy-D-mannose => GDP-L-fucose. GDP-L-fucose + NADP+ <=> GDP-4-dehydro-6-deoxy-D-mannose + NADPH + H+ (R05692, EC 1.1.1.271). Catalysed by GDP-L-fucose synthase: Gmer (105228902).

Further reactions:
* D-Fructose 6-phosphate <=> D-Mannose 6-phosphate. D-Mannose 6-phosphate <=> D-Fructose 6-phosphate (R00772, EC 5.3.1.8). Catalysed by mannose-6-phosphate isomerase: 105224220, Mpi (105222613).
* D-Fructose => D-Fructose 6-phosphate. ATP + D-Fructose <=> ADP + D-Fructose 6-phosphate (R00760, EC 2.7.1.1). Catalysed by hexokinase: Hex-A, 105224617, 105221945.
* D-Fructose 6-phosphate => D-Fructose 1,6-bisphosphate. ATP + D-Fructose 6-phosphate <=> ADP + D-Fructose 1,6-bisphosphate (R00756, EC 2.7.1.11). Catalysed by 6-phosphofructokinase 1: Pfk (105227281), 105224618.
* D-Fructose 1,6-bisphosphate => D-Fructose 6-phosphate. D-Fructose 1,6-bisphosphate + H2O <=> D-Fructose 6-phosphate + Orthophosphate (R00762, EC 3.1.3.11). Catalysed by fructose-1,6-bisphosphatase I: fbp (105232933).
* D-Fructose 1,6-bisphosphate <=> D-Glyceraldehyde 3-phosphate. D-Fructose 1,6-bisphosphate <=> Glycerone phosphate + D-Glyceraldehyde 3-phosphate (R01068, EC 4.1.2.13). Catalysed by fructose-bisphosphate aldolase, class I: 105222413, Ald1 (105222990), 125777471.
* D-Glyceraldehyde 3-phosphate <=> Glycerone phosphate (R01015, EC 5.3.1.1). Catalysed by triosephosphate isomerase (TIM): Tpi (105231795).
* beta-D-Fructose 2,6-bisphosphate => D-Fructose 6-phosphate. beta-D-Fructose 2,6-bisphosphate + H2O <=> D-Fructose 6-phosphate + Orthophosphate (R00763, EC 3.1.3.46). Catalysed by 6-phosphofructo-2-kinase / fructose-2,6-biphosphatase 2: 105222198.
* D-Fructose => D-Fructose 1-phosphate. ATP + D-Fructose <=> ADP + D-Fructose 1-phosphate (R00866, EC 2.7.1.3). Catalysed by ketohexokinase: 105225946.
* D-Fructose 1-phosphate <=> Glycerone phosphate + D-Glyceraldehyde (R02568, EC 4.1.2.13). Catalysed by fructose-bisphosphate aldolase, class I: 105222413, Ald1, 125777471.
* D-Sorbitol <=> D-Fructose. D-Sorbitol + NAD+ <=> D-Fructose + NADH + H+ (R00875, EC 1.1.1.14). Catalysed by L-iditol 2-dehydrogenase: 105234103, 105234107, 105234108.
* D-Sorbitol <=> alpha-D-Glucose. D-Sorbitol + NADP+ <=> alpha-D-Glucose + NADPH + H+ (R01787, EC 1.1.1.21). Catalysed by aldehyde reductase: 105224736, 105227422, 105224738, 105224737, 105230671.

Modules complete in this genome:
* GDP-L-Fuc biosynthesis, GDP-Man => GDP-L-Fuc (M01016)
* GDP-Man biosynthesis, Man => GDP-Man (M01015)
* GDP-Man biosynthesis, Fru-6P => GDP-Man (M01000)
